superpathway of cytosolic glycolysis (plants), pyruvate dehydrogenase and TCA cycle

Organism: Elaeis guineensis
Source: OilpalmCyc enzyme list, placed on PMN pathways by enzyme name (computationally predicted pathway/genome database)

Reaction steps:
[glycolysis IV (plant cytosol)]
1. ATP + β-D-fructofuranose 6-phosphate => H+ + ADP + β-D-fructofuranose 1,6-bisphosphate (EC 2.7.1.11; 6PFRUCTPHOS-RXN)
   enzyme: 6-phosphofructokinase, encoded by p5.00_sc00049_p0015, p5.00_sc00116_p0014, p5.00_sc00054_p0119, p5.00_sc00059_p0006, p5.00_sc00001_p0117, p5.00_sc00087_p0020, p5.00_sc00001_p0928, p5.00_sc00092_p0054, p5.00_sc00332_p0006, p5.00_sc00039_p0172
2. β-D-fructofuranose 6-phosphate + diphosphate => H+ + phosphate + β-D-fructofuranose 1,6-bisphosphate (EC 2.7.1.90; 2.7.1.90-RXN)
   enzyme: diphosphate:fructose-6-phosphate 1-phosphotransferase, encoded by p5.00_sc00014_p0015, p5.00_sc00080_p0017, p5.00_sc00096_p0010, p5.00_sc00004_p0061
3. β-D-fructofuranose 1,6-bisphosphate <=> glycerone phosphate + D-glyceraldehyde 3-phosphate (EC 4.1.2.13; F16ALDOLASE-RXN)
   enzyme: fructose-bisphosphate aldolase, encoded by p5.00_sc00045_p0200, p5.00_sc00130_p0066, p5.00_sc00137_p0010, p5.00_sc00058_p0057, p5.00_sc00012_p0031, p5.00_sc00068_p0025, p5.00_sc00012_p0176, p5.00_sc00016_p0215, p5.00_sc00019_p0013, p5.00_sc00084_p0085, p5.00_sc00001_p0681, p5.00_sc00026_p0011, p5.00_sc00004_p0188
   follows step 1
4. glycerone phosphate <=> D-glyceraldehyde 3-phosphate (EC 5.3.1.1; TRIOSEPISOMERIZATION-RXN)
   enzyme: triose-phosphate isomerase, encoded by p5.00_sc00069_p0064, p5.00_sc00013_p0162, p5.00_sc00014_p0040, p5.00_sc00003_p0027, p5.00_sc00099_p0042
5. D-glyceraldehyde 3-phosphate + phosphate + NAD+ <=> H+ + 3-phospho-D-glyceroyl phosphate + NADH (EC 1.2.1.12; GAPOXNPHOSPHN-RXN)
   enzyme: glyceraldehyde-3-phosphate dehydrogenase, encoded by p5.00_sc04240_p0001, p5.00_sc00046_p0017, p5.00_sc04312_p0001, p5.00_sc00010_p0140, p5.00_sc00177_p0028, p5.00_sc00177_p0029, p5.00_sc00262_p0007, p5.00_sc00495_p0002, p5.00_sc00034_p0184, p5.00_sc00006_p0020, p5.00_sc00042_p0121
   follows step 3
6. 3-phospho-D-glyceroyl phosphate + ADP <=> 3-phospho-D-glycerate + ATP (EC 2.7.2.3; PHOSGLYPHOS-RXN)
   enzyme: phosphoglycerate kinase, encoded by p5.00_sc00127_p0046, p5.00_sc00010_p0129, p5.00_sc00072_p0064, p5.00_sc00072_p0066, p5.00_sc00379_p0002, p5.00_sc00379_p0003
7. D-glyceraldehyde 3-phosphate + NADP+ + H2O => 2 H+ + 3-phospho-D-glycerate + NADPH (EC 1.2.1.9; 1.2.1.9-RXN)
   enzyme: NADP-dependent glyceraldehyde-3-phosphate dehydrogenase, encoded by p5.00_sc00019_p0093
   follows step 4
8. 3-phospho-D-glycerate <=> 2-phospho-D-glycerate (EC 5.4.2.12; 3PGAREARR-RXN)
   enzyme: 2,3-bisphosphoglycerate-independent phosphoglycerate mutase, encoded by p5.00_sc00121_p0104, p5.00_sc00007_p0087, p5.00_sc00007_p0146, p5.00_sc00015_p0079, p5.00_sc00019_p0052, p5.00_sc00003_p0358, p5.00_sc00033_p0150
   follows step 6
9. 2-phospho-D-glycerate <=> phosphoenolpyruvate + H2O (EC 4.2.1.11; 2PGADEHYDRAT-RXN)
   enzyme: enolase, encoded by p5.00_sc30811_p0001, p5.00_sc00062_p0064, p5.00_sc00020_p0234, p5.00_sc00335_p0014, p5.00_sc00529_p0003, p5.00_sc00788_p0001, p5.00_sc00005_p0165, p5.00_sc00044_p0115
10. H+ + phosphoenolpyruvate + ADP => pyruvate + ATP (EC 2.7.1.40; PEPDEPHOS-RXN)
   enzyme: pyruvate kinase, encoded by p5.00_sc00045_p0066, p5.00_sc00103_p0105, p5.00_sc00050_p0048, p5.00_sc14801_p0001, p5.00_sc00127_p0074, p5.00_sc00007_p0187, p5.00_sc00012_p0008, p5.00_sc00014_p0004, p5.00_sc00072_p0025, p5.00_sc00017_p0111, p5.00_sc00018_p0061, p5.00_sc00001_p0311, p5.00_sc00281_p0001, p5.00_sc00023_p0228, p5.00_sc00002_p0113, p5.00_sc00026_p0030, p5.00_sc00030_p0086, p5.00_sc00003_p0406, p5.00_sc00618_p0001, p5.00_sc00618_p0002, p5.00_sc00618_p0003, p5.00_sc00618_p0004, p5.00_sc00033_p0179
[pyruvate decarboxylation to acetyl CoA]
11. coenzyme A + a [pyruvate dehydrogenase E2 protein] N6-S-acetyldihydrolipoyl-L-lysine => acetyl-CoA + a [pyruvate dehydrogenase E2 protein] N6-dihydrolipoyl-L-lysine (EC 2.3.1.12; RXN0-1133)
   enzyme: lipoate acetyltransferase, encoded by p5.00_sc00045_p0106, p5.00_sc00062_p0014, p5.00_sc00013_p0042, p5.00_sc00015_p0098, p5.00_sc00003_p0380, p5.00_sc00571_p0005, p5.00_sc01376_p0002
   follows step 13
12. a [pyruvate dehydrogenase E2 protein] N6-dihydrolipoyl-L-lysine + NAD+ => a [pyruvate dehydrogenase E2 protein] N6-lipoyl-L-lysine + NADH + H+ (EC 1.8.1.4; RXN0-1132)
   enzyme: dihydrolipoamide dehydrogenase, encoded by p5.00_sc00010_p0025, p5.00_sc00025_p0083, p5.00_sc00025_p0177
13. pyruvate + a [pyruvate dehydrogenase E2 protein] N6-lipoyl-L-lysine + H+ => a [pyruvate dehydrogenase E2 protein] N6-S-acetyldihydrolipoyl-L-lysine + CO2 (EC 1.2.4.1; RXN0-1134)
   enzyme: pyruvate:[dihydrolipoyllysine-residue acetyltransferase]-lipoyllysine 2-oxidoreductase, encoded by p5.00_sc00162_p0006, p5.00_sc00019_p0068, p5.00_sc00081_p0026, p5.00_sc00083_p0011, p5.00_sc00026_p0055, p5.00_sc00638_p0001, p5.00_sc00638_p0002, p5.00_sc00744_p0002, p5.00_sc00037_p0011, p5.00_sc00005_p0065, p5.00_sc00044_p0095
[TCA cycle II (plants and fungi)]
14. fumarate + H2O <=> (S)-malate (EC 4.2.1.2; FUMHYDR-RXN)
   enzyme: fumarase C, encoded by p5.00_sc00070_p0051
   follows step 22
15. (S)-malate + NAD+ <=> oxaloacetate + NADH + H+ (EC 1.1.1.37; MALATE-DEH-RXN)
   enzyme: malate dehydrogenase, encoded by p5.00_sc00050_p0026, p5.00_sc00123_p0045, p5.00_sc00054_p0129, p5.00_sc00054_p0130, p5.00_sc00135_p0006, p5.00_sc00059_p0039, p5.00_sc00205_p0047, p5.00_sc00076_p0015, p5.00_sc00001_p0141, p5.00_sc00001_p0263, p5.00_sc00023_p0068, p5.00_sc00029_p0047, p5.00_sc00030_p0089, p5.00_sc00035_p0079, p5.00_sc00036_p0002, p5.00_sc02105_p0001
16. acetyl-CoA + H2O + oxaloacetate => citrate + coenzyme A + H+ (EC 2.3.3.3, 2.3.3.16, 2.3.3.1; CITSYN-RXN)
   enzyme: citrate synthase, encoded by p5.00_sc00135_p0033, p5.00_sc00059_p0099, p5.00_sc00001_p0185, p5.00_sc00020_p0153, p5.00_sc00096_p0022, p5.00_sc00096_p0023
17. citrate <=> cis-aconitate + H2O (EC 4.2.1.3; ACONITATEDEHYDR-RXN)
   enzyme: aconitase, encoded by p5.00_sc00048_p0056, p5.00_sc00129_p0013, p5.00_sc00038_p0066
18. cis-aconitate + H2O <=> D-threo-isocitrate (EC 4.2.1.3; ACONITATEHYDR-RXN)
   enzyme: aconitase, encoded by p5.00_sc00048_p0056, p5.00_sc00129_p0013, p5.00_sc00038_p0066
19. NAD+ + D-threo-isocitrate => 2-oxoglutarate + NADH + CO2 (EC 1.1.1.286, 1.1.1.41; ISOCITRATE-DEHYDROGENASE-NAD+-RXN)
   enzyme: isocitrate dehydrogenase, encoded by p5.00_sc00045_p0124, p5.00_sc00110_p0026, p5.00_sc12596_p0001, p5.00_sc00126_p0021, p5.00_sc00130_p0047, p5.00_sc00143_p0001, p5.00_sc00012_p0210, p5.00_sc00018_p0104, p5.00_sc00001_p0296, p5.00_sc00371_p0003, p5.00_sc00004_p0153, p5.00_sc00036_p0225, p5.00_sc02017_p0001
20. 2-oxoglutarate + coenzyme A + NAD+ => succinyl-CoA + CO2 + NADH (EC 1.2.1.105; 2OXOGLUTARATEDEH-RXN)
   no enzyme is linked to this step in the database
21. succinyl-CoA + ADP + phosphate <=> succinate + coenzyme A + ATP (EC 6.2.1.5; SUCCCOASYN-RXN)
   enzyme: succinyl-CoA synthetase, encoded by p5.00_sc00136_p0049, p5.00_sc00071_p0069, p5.00_sc00083_p0104, p5.00_sc00027_p0147
22. an electron-transfer quinone + succinate [in] <=> an electron-transfer quinol + fumarate [in] (EC 1.3.5.1; RXN-14971; location: inner membrane (sensu Gram-negative Bacteria))
   enzyme: succinate dehydrogenase, encoded by p5.00_sc00029_p0020, p5.00_sc00030_p0110, p5.00_sc00030_p0111

Genes (155): p5.00_sc00049_p0015, p5.00_sc00116_p0014, p5.00_sc00054_p0119, p5.00_sc00059_p0006, p5.00_sc00001_p0117, p5.00_sc00087_p0020, p5.00_sc00001_p0928, p5.00_sc00092_p0054, p5.00_sc00332_p0006, p5.00_sc00039_p0172, p5.00_sc00014_p0015, p5.00_sc00080_p0017, p5.00_sc00096_p0010, p5.00_sc00004_p0061, p5.00_sc00045_p0200, p5.00_sc00130_p0066, p5.00_sc00137_p0010, p5.00_sc00058_p0057, p5.00_sc00012_p0031, p5.00_sc00068_p0025, p5.00_sc00012_p0176, p5.00_sc00016_p0215, p5.00_sc00019_p0013, p5.00_sc00084_p0085, p5.00_sc00001_p0681, p5.00_sc00026_p0011, p5.00_sc00004_p0188, p5.00_sc00069_p0064, p5.00_sc00013_p0162, p5.00_sc00014_p0040, p5.00_sc00003_p0027, p5.00_sc00099_p0042, p5.00_sc04240_p0001, p5.00_sc00046_p0017, p5.00_sc04312_p0001, p5.00_sc00010_p0140, p5.00_sc00177_p0028, p5.00_sc00177_p0029, p5.00_sc00262_p0007, p5.00_sc00495_p0002, p5.00_sc00034_p0184, p5.00_sc00006_p0020, p5.00_sc00042_p0121, p5.00_sc00127_p0046, p5.00_sc00010_p0129, p5.00_sc00072_p0064, p5.00_sc00072_p0066, p5.00_sc00379_p0002, p5.00_sc00379_p0003, p5.00_sc00019_p0093, p5.00_sc00121_p0104, p5.00_sc00007_p0087, p5.00_sc00007_p0146, p5.00_sc00015_p0079, p5.00_sc00019_p0052, p5.00_sc00003_p0358, p5.00_sc00033_p0150, p5.00_sc30811_p0001, p5.00_sc00062_p0064, p5.00_sc00020_p0234, p5.00_sc00335_p0014, p5.00_sc00529_p0003, p5.00_sc00788_p0001, p5.00_sc00005_p0165, p5.00_sc00044_p0115, p5.00_sc00045_p0066, p5.00_sc00103_p0105, p5.00_sc00050_p0048, p5.00_sc14801_p0001, p5.00_sc00127_p0074, p5.00_sc00007_p0187, p5.00_sc00012_p0008, p5.00_sc00014_p0004, p5.00_sc00072_p0025, p5.00_sc00017_p0111, p5.00_sc00018_p0061, p5.00_sc00001_p0311, p5.00_sc00281_p0001, p5.00_sc00023_p0228, p5.00_sc00002_p0113, p5.00_sc00026_p0030, p5.00_sc00030_p0086, p5.00_sc00003_p0406, p5.00_sc00618_p0001, p5.00_sc00618_p0002, p5.00_sc00618_p0003, p5.00_sc00618_p0004, p5.00_sc00033_p0179, p5.00_sc00045_p0106, p5.00_sc00062_p0014, p5.00_sc00013_p0042, p5.00_sc00015_p0098, p5.00_sc00003_p0380, p5.00_sc00571_p0005, p5.00_sc01376_p0002, p5.00_sc00010_p0025, p5.00_sc00025_p0083, p5.00_sc00025_p0177, p5.00_sc00162_p0006, p5.00_sc00019_p0068, p5.00_sc00081_p0026, p5.00_sc00083_p0011, p5.00_sc00026_p0055, p5.00_sc00638_p0001, p5.00_sc00638_p0002, p5.00_sc00744_p0002, p5.00_sc00037_p0011, p5.00_sc00005_p0065, p5.00_sc00044_p0095, p5.00_sc00070_p0051, p5.00_sc00050_p0026, p5.00_sc00123_p0045, p5.00_sc00054_p0129, p5.00_sc00054_p0130, p5.00_sc00135_p0006, p5.00_sc00059_p0039, p5.00_sc00205_p0047, p5.00_sc00076_p0015, p5.00_sc00001_p0141, p5.00_sc00001_p0263, p5.00_sc00023_p0068, p5.00_sc00029_p0047, p5.00_sc00030_p0089, p5.00_sc00035_p0079, p5.00_sc00036_p0002, p5.00_sc02105_p0001, p5.00_sc00135_p0033, p5.00_sc00059_p0099, p5.00_sc00001_p0185, p5.00_sc00020_p0153, p5.00_sc00096_p0022, p5.00_sc00096_p0023, p5.00_sc00048_p0056, p5.00_sc00129_p0013, p5.00_sc00038_p0066, p5.00_sc00045_p0124, p5.00_sc00110_p0026, p5.00_sc12596_p0001, p5.00_sc00126_p0021, p5.00_sc00130_p0047, p5.00_sc00143_p0001, p5.00_sc00012_p0210, p5.00_sc00018_p0104, p5.00_sc00001_p0296, p5.00_sc00371_p0003, p5.00_sc00004_p0153, p5.00_sc00036_p0225, p5.00_sc02017_p0001, p5.00_sc00136_p0049, p5.00_sc00071_p0069, p5.00_sc00083_p0104, p5.00_sc00027_p0147, p5.00_sc00029_p0020, p5.00_sc00030_p0110, p5.00_sc00030_p0111

Identifier: PWY-5464
Pathway class: Generation of Precursor Metabolites and Energy
Sub-pathways: TCA cycle II (plants and fungi); glycolysis IV (plant cytosol); pyruvate decarboxylation to acetyl CoA
Linked pathways: β-D-fructofuranose 6-phosphate -> sucrose degradation III (sucrose invertase)
Expected taxonomic range: Viridiplantae
Evidence in the reference record: author statement, experimental
References: PMID 16798850

Summary (from the reference record of this pathway):
The glycolysis pathway represented here is also known as the 'Embden-Meyerhof-Parnas pathway'. First identified in yeast cells and mammalian tissue, it is now also seen as the 'central' metabolic pathway in plants, and can be found, if at least in part, in all organisms. Glycolysis has evolved as a catabolic anaerobic pathway that fulfills two essential functions: i) it oxidizes hexoses to generate ATP, reductants and pyruvate, and ii) it is an amphibolic pathway (pathway that involves both catabolism and anabolism) because it can reversibly produce hexoses from various low-molecular weight molecules. The ultimate purpose of the pathway is to convert carbon in its reduced form in storage carbohydrates (e.g. glycogen, starch and simpler carbohydrates such as sucrose, D-glucose and D-galactose). In plants, glycolysis is the predominant pathway fueling respiration (see TCA cycle) because, unlike animal mitochondria, plant mitochondria rarely respire fatty acids. In plants, this pathway occurs in two different subcellular locations: the cytosol and plastids, which are the sites of sucrose degradation III and starch degradation II, respectively. Whereas the plastidic glycolysis pathway (see glycolysis I) is identical to the conventional microbial glycolysis, the cytosolic pathway (i.e. this pathway) is slightly modified. These pathways can interact with one another though the action of highly selective transporters present in the inner plastid envelope. In chloroplasts in the dark, as well as in plastids of non-photosynthetic tissues, the primary function of glycolysis I is the degradation of starch to generate carbon skeletons, reductants and ATP for anabolic pathways such as that of fatty acid biosynthesis initiation I via acetyl-CoA biosynthesis (from pyruvate). In the cytosol, the same products are generated from the degradation of sucrose. The pathway starts with β-D-glucose-6-phosphate, which is made available from a variety of sources (in the plant plastids, it results from starch degradation II). The first committed step of glycolysis is the reversible conversion of β-D-glucose-6-phosphate into D-fructose-6-phosphate by an hexose phosphate isomerase, which changes the pyranose configuration of glucose into the furanose configuration of fructose. The second step is catalyzed by a phosphofructokinase in the presence of ATP; this step is irreversible (in the cytosol of plants, see sucrose degradation III, an alternative enzyme uses diphosphate instead of ATP). The third step is catalyzed by an aldolase which cleaves fructose-1,6-bisphosphate into interconvertable (they are keto-enol tautomers) two three-carbon fragments: D-glyceraldehyde-3-phosphate and dihydroxyacetone phosphate. The interconversion of these tautomers is facilitated by a triose phosphate isomerase. The following reaction, which adds one phosphate residue to D-glyceraldehyde-3-phosphate to form 1,3-bisphospho-D-glycerate, is freely reversible and requires NAD+ and phosphate. The next step releases one molecule of ATP during the conversion of 1,3-bisphospho-D-glycerate into 3-phospho-D-glycerate by a Mg2+-dependent glyceraldehyde-3-phosphate kinase. The next step requires little energy change and leads to the reversible transfer of a phosphate group from the 3- to the 2-hydroxyl group of glycerate, leading to the formation of 2-phospho-D-glycerate. The removal of a molecule of water by an enolase in the presence of Mg2+ converts 2-phospho-D-glycerate into phosphoenolpyruvate. The final step of glycolysis involves the ketolization of phosphoenolpyruvate to pyruvate by a pyruvate kinase, leading to the release of a molecule of ATP. In the cytosol, there are two alternative reactions to the plastidic pathway: EC 2.7.1.90 and EC 1.2.1.9. The former represents an alternative to EC 2.7.1.11; this reaction utilizes diphosphate rather than ATP to convert D-fructose-6-phosphate to fructose-1,6-bisphosphate. The plant cytosol lacks soluble inorganic alkaline pyrophosphatases (PPiases) and, consequently, contains higher concentrations of diphosphate (up to 0.3 mM ). It has been proposed that the utilization of pyrophosphate rather than that of ATP in glycolysis is favored under nutritional Pi deprivation or oxygen deficiency [PMID 15012287]. The latter reaction, EC 1.2.1.9, provides a bypass between D-glyceraldehyde-3-phosphate and 3-phospho-D-glycerate, which allows for their conversion without phosphorylation by a non-phosphorylating glyceraldehyde 3-P dehydrogenase [PMID 15012287, 16927206]. This reaction produces NADPH but not ATP. The overall process, which requires the initial investment of one molecule of ATP to produce fructose-1,6-bisphosphate, yields four molecules of ATP and two molecules of NADH for every molecule of hexose fed to the system. The fate of the final product of glycolysis, pyruvate, depends on the state of the oxygen supply and can be consumed, for example, by the TCA cycle via the formation acetyl-CoA in aerobic conditions, or degraded to ethanol or lactate under anaerobic conditions (see sucrose degradation to ethanol and lactate (anaerobic)).
